Phytohormone action > gibberellin > modification and degradation > gibberellin-A12 hydration enzyme (GAS2)
Hordeum vulgare, MapMan bin assignment (PLAZA 5.0)

Identifier: 11.6.3.3
Parent bin: Phytohormone action > gibberellin > modification and degradation

Genes assigned to this bin (2):
- Horvu_MOREX_4H01G003700
- Horvu_MOREX_7H01G363100
